Organism: Legionella donaldsonii. Proteins placed by automatic annotation (unreviewed entries).

Sub-pathway: 5-phospho-alpha-D-ribose 1-diphosphate from D-ribose 5-phosphate (route I)
Step 1 of 1: ribose-phosphate diphosphokinase (EC 2.7.6.1). Genes: prsA (NCTC13292_02704, A0A378JB39)
  D-ribose 5-phosphate + ATP = 5-phospho-alpha-D-ribose 1-diphosphate + AMP + H(+) [RHEA:15609]

Not placed at a step:
Member: phosphopentomutase (EC 5.4.2.7). Genes: deoB (NCTC13292_02589, A0A378J9J4)
  alpha-D-ribose 1-phosphate = D-ribose 5-phosphate [RHEA:18793]
  2-deoxy-alpha-D-ribose 1-phosphate = 2-deoxy-D-ribose 5-phosphate [RHEA:27658]

Pathway: 5-phospho-alpha-D-ribose 1-diphosphate biosynthesis (metabolic intermediate biosynthesis) in Legionella donaldsonii.
